Ascorbate and aldarate metabolism - Methylomarinum roseum
KEGG pathway mech00053
Organism: Methylomarinum roseum (Prokaryotes > Bacteria > other Gammaproteobacteria > Methylomarinum)
Derived from the reference map by orthology, which does not show that the pathway is active here.
Class: Metabolism > Carbohydrate metabolism

## UDP-GlcA/GalA biosynthesis, UDP-Glc => UDP-GlcA => UDP-GalA (module M00999, complete in this genome)
1. UDP-glucose => UDP-glucuronate. UDP-glucose + H2O + 2 NAD+ <=> UDP-glucuronate + 2 NADH + 2 H+ (R00286, EC 1.1.1.22). Catalysed by UDPglucose 6-dehydrogenase: Q9L42_010850.
2. UDP-glucuronate <=> UDP-D-galacturonate (R01385, EC 5.1.3.6). Catalysed by UDP-glucuronate 4-epimerase: Q9L42_010765.

## Modules complete in this genome
UDP-GlcA/GalA biosynthesis, UDP-Glc => UDP-GlcA => UDP-GalA (M00999)
